UDP-alpha-D-glucuronate biosynthesis in Marinicauda pacifica

Class: Nucleotide-sugar biosynthesis. Proteins placed by automatic annotation (unreviewed entries).

Sub-pathway: UDP-alpha-D-glucuronate from UDP-alpha-D-glucose
Step 1 of 1: UDP-glucose 6-dehydrogenase (EC 1.1.1.22). Genes: E5162_10670 (A0A4S2H8W0)
  UDP-alpha-D-glucose + 2 NAD(+) + H2O = UDP-alpha-D-glucuronate + 2 NADH + 3 H(+) [RHEA:23596]
